Pathway: ABC transporters - Methanosarcina sp. WH1
KEGG pathway mef02010
Organism: Methanosarcina sp. WH1 (Prokaryotes > Archaea > Methanobacteriota > Methanosarcina)
The steps and any description are KEGG's general ones. This genome's genes are matched to them by orthology.
Class: Environmental Information Processing > Membrane transport

[Interactions and regulation (reference wiring, genes placed by orthology)]
Orthophosphate is linked to the complex of MSWH1_2537 [pstB] + MSWH1_2538 [pstA] + MSWH1_2539 [pstC] + MSWH1_2540 [pstS] (relation type not given).
Molybdate/Tungstate is linked to the complex of MSWH1_0201 [wtpC] + MSWH1_0200 [wtpB] + MSWH1_0199 [wtpA] (relation type not given).
L-Glutamine is linked to the complex of MSWH1_2617 [glnQ] + MSWH1_2618 [glnP] + MSWH1_2619 [glnH] (relation type not given).
Lipopolysaccharide is linked to the complex of MSWH1_2210 [wzt] + MSWH1_2211 [wzm] (relation type not given).
Alkanesulfonate is linked to the complex of MSWH1_3153 [ssuB] + MSWH1_3152 [ssuC] + MSWH1_3151 [ssuA] (relation type not given).
Molybdate is linked to the complex of MSWH1_0756 [modC]/MSWH1_0229 [modC] + MSWH1_0757 [modB]/MSWH1_0230 [modB] + MSWH1_0758 [modA]/MSWH1_0231 [modA] (relation type not given).
Lipoprotein is linked to the complex of MSWH1_1148 [lolD] + MSWH1_1199 [lolC_E_F]/MSWH1_2033 [lolC_E_F] (relation type not given).
Heme is linked to the complex of MSWH1_1006 [ccmA] + MSWH1_1005 [ccmB] + MSWH1_1004 [ccmC] (relation type not given).
Betaine/Choline/L-Proline is linked to the complex of MSWH1_1742 [proV] + MSWH1_1743 [proW] + MSWH1_1744 [proX]/MSWH1_1749 [proX] (relation type not given).
Betaine/Choline/L-Proline is linked to the complex of MSWH1_2128 [opuA] + MSWH1_2126 [opuBD]/MSWH1_2127 [opuBD] + MSWH1_2129 [opuC] (relation type not given).
Zinc cation is linked to the complex of MSWH1_3179 [znuC] + MSWH1_3178 [znuB] + MSWH1_3180 [znuA] (relation type not given).
Cobalt ion is linked to the complex of MSWH1_0367 [cbiQ]/MSWH1_0655 [cbiQ] + MSWH1_0371 [cbiM]/MSWH1_0657 [cbiM] + MSWH1_0366 [cbiO]/MSWH1_0654 [cbiO] + MSWH1_0372 [cbiN]/MSWH1_0656 [cbiN] (relation type not given).
Nickel is linked to the complex of MSWH1_0367 [cbiQ]/MSWH1_0655 [cbiQ] + MSWH1_0371 [cbiM]/MSWH1_0657 [cbiM] + MSWH1_0366 [cbiO]/MSWH1_0654 [cbiO] (relation type not given).
Biotin is linked to MSWH1_2932 [bioY] (relation type not given).
Biotin is linked to the complex of MSWH1_0997 [ecfT]/MSWH1_2935 [ecfT]/MSWH1_2550 [ecfT] + MSWH1_2933 [ecfA1] + MSWH1_2932 [bioY] + MSWH1_2934 [ecfA2] (relation type not given).

[Genes]
MSWH1_0199: Tungstate ABC transporter, periplasmic substrate-binding protein WtpA [K15495]
MSWH1_0200: Tungstate ABC transporter, permease protein WtpB [K15496]
MSWH1_0201: Tungstate ABC transporter, ATP-binding protein WtpC [K15497; EC 7.3.2.5, 7.3.2.6]
MSWH1_3151: ABC-type nitrate/sulfonate/bicarbonate transport systems, periplasmic component [K15553]
MSWH1_3152: ABC-type nitrate/sulfonate/bicarbonate transport system, permease component [K15554]
MSWH1_3153: ABC-type nitrate/sulfonate/bicarbonate transport system, ATPase component [K15555; EC 7.6.2.14]
MSWH1_0758: Molybdenum ABC transporter, periplasmic molybdenum-binding protein ModA [K02020]
MSWH1_0231: Molybdenum ABC transporter, periplasmic molybdenum-binding protein ModA [K02020]
MSWH1_0757: Molybdenum transport system permease protein ModB [K02018]
MSWH1_0230: Tungstate ABC transporter, permease protein WtpB [K02018]
MSWH1_0756: Molybdenum transport ATP-binding protein ModC [K02017; EC 7.3.2.5]
MSWH1_0229: Tungstate ABC transporter, ATP-binding protein WtpC [K02017; EC 7.3.2.5]
MSWH1_1744: Glycine betaine ABC transport system, glycine betaine-binding protein OpuAC [K02002]
MSWH1_1749: Glycine betaine ABC transport system, glycine betaine-binding protein OpuAC [K02002]
MSWH1_1743: Glycine betaine ABC transport system, permease protein OpuAB [K02001]
MSWH1_1742: Glycine betaine ABC transport system, ATP-binding protein OpuAA [K02000; EC 7.6.2.9]
MSWH1_2129: L-proline glycine betaine binding ABC transporter protein ProX [K05845]
MSWH1_2126: Glycine betaine transport system, permease protein [K05846]
MSWH1_2127: L-proline glycine betaine ABC transport system permease protein ProW [K05846]
MSWH1_2128: L-proline glycine betaine ABC transport system permease protein ProV [K05847; EC 7.6.2.9]
MSWH1_2540: Phosphate ABC transporter, periplasmic phosphate-binding protein PstS [K02040]
MSWH1_2539: Phosphate transport system permease protein PstC [K02037]
MSWH1_2538: Phosphate transport system permease protein PstA [K02038]
MSWH1_2537: Phosphate transport ATP-binding protein PstB [K02036; EC 7.3.2.1]
MSWH1_2619: Glutamine ABC transporter, periplasmic glutamine-binding protein [K10036]
MSWH1_2618: Glutamate transport membrane-spanning protein [K10037]
MSWH1_2617: Glutamate transport ATP-binding protein [K10038; EC 7.4.2.1]
MSWH1_3180: Zinc ABC transporter, periplasmic-binding protein ZnuA [K09815]
MSWH1_3178: Zinc ABC transporter, inner membrane permease protein ZnuB [K09816]
MSWH1_3179: Zinc ABC transporter, ATP-binding protein ZnuC [K09817; EC 7.2.2.20]
MSWH1_0372: Additional substrate-specific component NikN of nickel ECF transporter [K02009]
MSWH1_0656: Additional substrate-specific component CbiN of cobalt ECF transporter [K02009]
MSWH1_0371: Substrate-specific component NikM of nickel ECF transporter [K02007]
MSWH1_0657: Substrate-specific component CbiM of cobalt ECF transporter [K02007]
MSWH1_0367: Transmembrane component NikQ of energizing module of nickel ECF transporter [K02008]
MSWH1_0655: Transmembrane component CbiQ of energizing module of cobalt ECF transporter [K02008]
MSWH1_0366: ATPase component NikO of energizing module of nickel ECF transporter [K02006]
MSWH1_0654: ATPase component CbiO of energizing module of cobalt ECF transporter [K02006]
MSWH1_2932: Substrate-specific component BioY of biotin ECF transporter [K03523]
MSWH1_0997: Transmembrane component of energizing module of predicted tryptophan ECF transporter [K16785]
MSWH1_2935: Transmembrane component BioN of energizing module of biotin ECF transporter [K16785]
MSWH1_2550: Transmembrane component of general energizing module of ECF transporters [K16785]
MSWH1_2933: ATPase component BioM of energizing module of biotin ECF transporter [K16786; EC 7.-.-.-]
MSWH1_2934: ATPase component BioM of energizing module of biotin ECF transporter [K16787; EC 7.-.-.-]
MSWH1_2211: O-antigen export system permease protein RfbD [K09690]
MSWH1_2210: ABC transporter [K09691; EC 7.5.2.14]
MSWH1_1199: ABC transporter, permease protein [K09808]
MSWH1_2033: Lipoprotein releasing system transmembrane protein LolC [K09808]
MSWH1_1148: Lipoprotein releasing system ATP-binding protein LolD [K09810; EC 7.6.2.-]
MSWH1_1004: Cytochrome c-type biogenesis protein CcmC, putative heme lyase for CcmE [K02195]
MSWH1_1005: ABC transporter involved in cytochrome c biogenesis, CcmB subunit [K02194]
MSWH1_1006: ABC transporter involved in cytochrome c biogenesis, ATPase component CcmA [K02193; EC 7.6.2.5]
